RNA biosynthesis > RNA polymerase II-dependent transcription > transcription co-activation > TAF module shared with SAGA/TFIId complexes > component TAF6
Lonicera japonica, MapMan bin assignment (PLAZA 5.0)

Identifier: 15.3.4.1.2
Parent bin: RNA biosynthesis > RNA polymerase II-dependent transcription > transcription co-activation > TAF module shared with SAGA/TFIId complexes

Genes assigned to this bin (2):
- Lj8A174G68
- Lj8C131G11
